One subsystem of AGORA2 Lactobacillus johnsonii ERR2221124, a genome-scale metabolic model of Lactobacillus johnsonii ERR2221124, version 2.01: 4 reactions and 1 gene.
Reactions are grouped by the subsystem they have in other AGORA2 strains.

- L-arginine + H2O => Ornithine + Urea in the cytoplasm. Arginase (EC 3.5.3.1), no gene assigned.
- H+ + Ornithine => CO2 + Putrescine in the cytoplasm. Ornithine Decarboxylase (EC 4.1.1.17), encoded by ERR2221124.contigs.RAST.CDS.822.
- S-Adenosylmethioninamine + Putrescine => 5-Methylthioadenosine + H+ + Spermidine in the cytoplasm. Spermidine Synthase (EC 2.5.1.16), no gene assigned.
- L-Glutamate 5-semialdehyde => 1-Pyrroline-5-carboxylate + H2O + H+ in the cytoplasm. L-Glutamate 5-Semialdehyde Dehydratase (Spontaneous), no gene assigned.

Subsystem: Urea cycle